glycine biosynthesis

Organism: Cucumis sativus
Source: CucumberCyc enzyme list, placed on PMN pathways by enzyme name (computationally predicted pathway/genome database)

Identifier: GLYSYN2-PWY
Pathway class: Glycine Biosynthesis
Linked pathways: L-threonine -> L-threonine biosynthesis; L-serine -> L-serine biosynthesis I
Evidence in the reference record: computational

Summary (from the reference record of this pathway):
In plants, glycine can be generated from at least three routes. One involves serine hydroxymethyltransferase. Serine hydroxymethyltransferase catalyzes a reversible reaction, the interconversion of serine and glycine. The reaction equilibrium slightly favors glycine production. In leaves, during photorespiration when the high concentration of glycine is produced, the reaction is driven towards serine biosynthesis. In roots and other non-photorespiratory tissues, the enzyme more likely contributes to glycine biosynthesis. The Arabidopsis genome has at least five predicted serine hydroxymethyltransferase genes. Two of them have mitochondrial targeting signals, and the other three don't have any organelle targeting signals and probably cytosolic[PMID 10806255]. However, their molecular functions and in vivo roles remain to be characterized. Another route of glycine biosynthesis is via threonine aldolase, which converts threonine to glycine and acetaldehyde. There are two genes in Arabidopsis encoding functional threonine aldolase. Knock-out mutants of THA1 have a 50-fold buildup of threonine and a 50% decrease of glycine content in seedlings. Knock-out mutants of THA2 is lethal. The THA2 mutant can be rescued by overproduction of threonine deaminase, another route of threonine degradation, indicating that over-accumulation of threonine rather than the decrease of glycine causes the lethal phenotype. It also indicates that glycine production via the threonine aldolase route is not essential in Arabidopsis[PMID 17172352]. Glycine can also be produced from glyoxylate by glyoxylate aminotransferase. There are at least two distinct types of glyoxylate aminotransferase activities in plants. One has primarily serine:glyoxylate aminotransferase activity, the other exhibits primarily glutamate:glyoxylate aminotransferase activity. In Arabidopsis, a single gene, AGT1, encodes the former enzyme, whereas two genes AOAT1 (GGAT1) and AOAT2 (GGAT2) are responsible for the later enzyme activity. Mutations of AGT1 or AOAT1 indicate that both genes are important for photorespiration in the peroxisome[PMID 11309139, 12631323].

Steps:
1. L-glutamate + glyoxylate <=> 2-oxoglutarate + glycine (EC 2.6.1.4; GLYCINE-AMINOTRANSFERASE-RXN)
   enzyme: glycine transaminase, encoded by Cucsa.123960, Cucsa.055380, Cucsa.394480, Cucsa.286390, Cucsa.286410
2. glyoxylate + L-serine <=> glycine + hydroxypyruvate (EC 2.6.1.45; SERINE-GLYOXYLATE-AMINOTRANSFERASE-RXN)
   enzyme: serine-glyoxylate aminotransferase, encoded by Cucsa.123960, Cucsa.055380
3. L-threonine <=> glycine + acetaldehyde (EC 4.1.2.48, 4.1.2.5; THREONINE-ALDOLASE-RXN)
   enzyme: threonine aldolase, encoded by Cucsa.132900, Cucsa.291790, Cucsa.291800, Cucsa.291810
4. L-serine + a tetrahydrofolate <=> glycine + a 5,10-methylenetetrahydrofolate + H2O (EC 2.1.2.1; GLYOHMETRANS-RXN)
   enzyme: 5,10-methylenetetrahydrofolate:glycine hydroxymethyltransferase, encoded by Cucsa.064420, Cucsa.160810, Cucsa.179980, Cucsa.103800, Cucsa.032990, Cucsa.194040

Genes (15): Cucsa.123960, Cucsa.055380, Cucsa.394480, Cucsa.286390, Cucsa.286410, Cucsa.132900, Cucsa.291790, Cucsa.291800, Cucsa.291810, Cucsa.064420, Cucsa.160810, Cucsa.179980, Cucsa.103800, Cucsa.032990, Cucsa.194040
